# Coenzyme metabolism > NAD/NADP biosynthesis > de-novo pathway > quinolinate phosphoribosyl transferase

Organism: Sequoiadendron giganteum
Source: MapMan bin assignment (PLAZA 5.0)

Genes assigned to this bin (1):
- SEGI_23840

Identifier: 7.9.1.3
Parent bin: Coenzyme metabolism > NAD/NADP biosynthesis > de-novo pathway
